Pathway: Bacterial chemotaxis - Tolypothrix tenuis
KEGG pathway ttq02030
Organism: Tolypothrix tenuis (Prokaryotes > Bacteria > Cyanobacteriota > Tolypothrix)
Projected from a reference pathway through KEGG orthologs, so not all of it need apply to this organism.
Class: Cellular Processes > Cell motility

[Interactions and regulation (reference wiring, genes placed by orthology)]
NIES37_21340 [cheA] activates NIES37_01880 [cheB] group (NIES37_01880 [cheB], NIES37_21300 [cheB], NIES37_66100 [cheB], NIES37_65120 [cheBR]) by phosphorylation.
NIES37_01880 [cheB] group activates and inhibits NIES37_21310 [mcp] by demethylation.
NIES37_21310 [mcp] activates the complex of cheW/NIES37_21320 [cheW] + NIES37_21340 [cheA].
NIES37_21290 [cheR]/NIES37_66110 [cheR]/NIES37_65120 [cheBR] activates and inhibits NIES37_21310 [mcp] by methylation.
D-Ribose activates NIES37_20180 [rbsB]/NIES37_20190 [rbsB].

[Genes]
NIES37_21310: methyl-accepting chemotaxis protein signaling domain [K03406]
NIES37_20180: periplasmic binding protein/LacI transcriptional regulator [K10439]
NIES37_20190: periplasmic binding protein/LacI transcriptional regulator [K10439]
NIES37_21340: CheW-like domain protein [K03407; EC 2.7.13.3]
NIES37_21320: CheW protein [K03408]
cheW (NIES37_63850): (GenBank) chemotaxis protein CheW [K03408]
NIES37_21360: CheC, inhibitor of MCP methylation [K03410]
NIES37_01880: CheB methylesterase [K03412; EC 3.1.1.61, 3.5.1.44]
NIES37_21300: response regulator receiver modulated CheB methylesterase [K03412; EC 3.1.1.61, 3.5.1.44]
NIES37_66100: CheB methylesterase [K03412; EC 3.1.1.61, 3.5.1.44]
NIES37_65120: signal transduction histidine hinase [K13924; EC 2.1.1.80, 3.1.1.61]
NIES37_21290: CheR methyltransferase, SAM binding domain protein [K00575; EC 2.1.1.80]
NIES37_66110: MCP methyltransferase, CheR-type [K00575; EC 2.1.1.80]
